Organism: Spelaeicoccus albus. Proteins placed by automatic annotation (unreviewed entries).

Sub-pathway: L-homoserine from L-aspartate
Step 1 of 3: aspartate kinase (EC 2.7.2.4). Genes: BJY26_000056 (A0A7Z0A9C5)
  L-aspartate + ATP = 4-phospho-L-aspartate + ADP [RHEA:23776]
Step 2 of 3: aspartate-semialdehyde dehydrogenase (EC 1.2.1.11). Genes: asd (BJY26_000055, A0A7Z0A7A5)
  L-aspartate 4-semialdehyde + phosphate + NADP(+) = 4-phospho-L-aspartate + NADPH + H(+) [RHEA:24284]
Step 3 of 3: homoserine dehydrogenase (EC 1.1.1.3). Genes: BJY26_002442 (A0A7Z0II69)
  L-homoserine + NAD(+) = L-aspartate 4-semialdehyde + NADH + H(+) [RHEA:15757]
  L-homoserine + NADP(+) = L-aspartate 4-semialdehyde + NADPH + H(+) [RHEA:15761]

Sub-pathway: L-methionine from L-homocysteine (MetE route)
Step 1 of 1: 5-methyltetrahydropteroyltriglutamate--homocysteine S-methyltransferase (EC 2.1.1.14). Genes: metE (BJY26_000060, A0A7Z0CYZ6)
  5-methyltetrahydropteroyltri-L-glutamate + L-homocysteine = tetrahydropteroyltri-L-glutamate + L-methionine [RHEA:21196]

Sub-pathway: O-acetyl-L-homoserine from L-homoserine
Step 1 of 1: homoserine O-acetyltransferase (EC 2.3.1.31). Genes: metXA (BJY26_002776, A0A7Z0D433)
  L-homoserine + acetyl-CoA = O-acetyl-L-homoserine + CoA [RHEA:13701]

Pathway: L-methionine biosynthesis via de novo pathway (amino-acid biosynthesis) in Spelaeicoccus albus.
